Pathway: Arginine and proline metabolism - Riemerella anatipestifer ATCC 11845 = DSM 15868
KEGG pathway ran00330
Organism: Riemerella anatipestifer ATCC 11845 = DSM 15868 (Prokaryotes > Bacteria > Bacteroidota > Riemerella)
Derived from the reference map by orthology, which does not show that the pathway is active here.
Class: Metabolism > Amino acid metabolism

[Proline degradation, proline => glutamate (module M00970, complete in this genome)]
1. L-Proline => (S)-1-Pyrroline-5-carboxylate. L-Proline + Quinone <=> (S)-1-Pyrroline-5-carboxylate + Hydroquinone (R01253, EC 1.5.5.2). Catalysed by proline dehydrogenase: Riean_1779.
2. (S)-1-Pyrroline-5-carboxylate <=> L-Glutamate 5-semialdehyde. L-Glutamate 5-semialdehyde <=> (S)-1-Pyrroline-5-carboxylate + H2O (R03314). Non-enzymatic.
3. L-Glutamate 5-semialdehyde => L-Glutamate. L-Glutamate 5-semialdehyde + NADP+ + H2O <=> L-Glutamate + NADPH + H+ (R13148, EC 1.2.1.88). Catalysed by 1-pyrroline-5-carboxylate dehydrogenase: Riean_0695.

[Polyamine biosynthesis, arginine => agmatine => putrescine => spermidine (module M00133, partly present)]
1. L-Arginine => Agmatine. L-Arginine <=> Agmatine + CO2 (R00566, EC 4.1.1.19). Catalysed by arginine decarboxylase: Riean_1700.
2. Agmatine => Putrescine. Agmatine + H2O <=> Putrescine + Urea (R01157, EC 3.5.3.11). Catalysed by agmatinase: Riean_1701.
3. New starting compound: S-Adenosyl-L-methionine => S-Adenosylmethioninamine. Reaction R00178. No gene is listed for this step.
4. S-Adenosylmethioninamine + Putrescine => Spermidine. Reaction R01920. No gene is listed for this step.

[Further reactions]
- N4-Acetylaminobutanal => 4-Acetamidobutanoate. N4-Acetylaminobutanal + NAD+ + H2O <=> 4-Acetamidobutanoate + NADH + H+ (R05050, EC 1.2.1.3). Catalysed by aldehyde dehydrogenase (NAD+): Riean_1036.
- L-Ornithine <=> L-Glutamate 5-semialdehyde. L-Ornithine + 2-Oxoglutarate <=> L-Glutamate 5-semialdehyde + L-Glutamate (R00667, EC 2.6.1.13). Catalysed by ornithine--oxo-acid transaminase: Riean_0998.
- 4-Aminobutyraldehyde => 4-Aminobutanoate. 4-Aminobutyraldehyde + NADP+ + H2O <=> 4-Aminobutanoate + NADPH + H+ (R01986, EC 1.2.1.3). Catalysed by aldehyde dehydrogenase (NAD+): Riean_1036.
- 4-Aminobutyraldehyde => 4-Aminobutanoate. 4-Aminobutyraldehyde + NAD+ + H2O <=> 4-Aminobutanoate + NADH + H+ (R02549, EC 1.2.1.3). Catalysed by aldehyde dehydrogenase (NAD+): Riean_1036.
- L-Glutamate 5-semialdehyde => L-Glutamate. L-Glutamate 5-semialdehyde + NAD+ + H2O <=> L-Glutamate + NADH + H+ (R00245, EC 1.2.1.88). Catalysed by 1-pyrroline-5-carboxylate dehydrogenase: Riean_0695.
- (S)-1-Pyrroline-5-carboxylate => L-Glutamate. (S)-1-Pyrroline-5-carboxylate + NAD+ + 2 H2O <=> L-Glutamate + NADH + H+ (R00707, EC 1.2.1.88). Catalysed by 1-pyrroline-5-carboxylate dehydrogenase: Riean_0695.
- L-4-Hydroxyglutamate semialdehyde => L-erythro-4-Hydroxyglutamate. L-erythro-4-Hydroxyglutamate + NADH + H+ <=> L-4-Hydroxyglutamate semialdehyde + NAD+ + H2O (R05051, EC 1.2.1.88). Catalysed by 1-pyrroline-5-carboxylate dehydrogenase: Riean_0695.
- L-erythro-4-Hydroxyglutamate => (4R)-4-Hydroxy-2-oxoglutarate. L-erythro-4-Hydroxyglutamate + 2-Oxoglutarate <=> (4R)-4-Hydroxy-2-oxoglutarate + L-Glutamate (R05052, EC 2.6.1.1). Catalysed by aspartate aminotransferase: Riean_0108, Riean_0681, Riean_1125.
- L-1-Pyrroline-3-hydroxy-5-carboxylate => L-erythro-4-Hydroxyglutamate. L-1-Pyrroline-3-hydroxy-5-carboxylate + NAD+ + 2 H2O <=> L-erythro-4-Hydroxyglutamate + NADH + H+ (R04444, EC 1.2.1.88). Catalysed by 1-pyrroline-5-carboxylate dehydrogenase: Riean_0695.
- L-1-Pyrroline-3-hydroxy-5-carboxylate => L-erythro-4-Hydroxyglutamate. L-1-Pyrroline-3-hydroxy-5-carboxylate + NADP+ + 2 H2O <=> L-erythro-4-Hydroxyglutamate + NADPH + H+ (R04445, EC 1.2.1.88). Catalysed by 1-pyrroline-5-carboxylate dehydrogenase: Riean_0695.
- Peptide => L-Proline. Peptide + H2O <=> L-Proline + Peptide (R00135, EC 3.4.11.5). Catalysed by proline iminopeptidase: Riean_0340.

[Modules complete in this genome]
- Proline degradation, proline => glutamate (M00970)
